Glyoxylate Metabolism in Rubritalea marina DSM 17716
Subsystem of EMBL GEMs Rubritalea marina DSM 17716, a genome-scale metabolic model of Rubritalea marina DSM 17716. It holds 3 reactions and 2 genes.
The model file names no subsystems; reactions are grouped by the subsystem or pathway that their identifiers have in BiGG, VMH, KEGG or MetaCyc, so a group may be only a fragment of its pathway.

1. Glycerate kinase (GLYCK), EC 2.7.1.31
   ATP + (R)-Glycerate => 3-Phospho-D-glycerate + ADP + H+  (cytosol)
   Genes: WP_018968849.1

2. Glycolate dehydrogenase (NAD) (GLYCLTDx), EC 1.1.1.79
   Glyoxylate + H+ + NADH => Glycolate + NAD+  (cytosol)
   Genes: WP_018970337.1

3. Glycolate dehydrogenase (NADP) (GLYCLTDy), EC 1.1.1.79
   Glyoxylate + H+ + NADPH => Glycolate + NADP+  (cytosol)
   Genes: WP_018970337.1